MapMan bin: Protein biosynthesis > ribosome biogenesis > small ribosomal subunit (SSU) > SSU proteome > component RPSa
Species: Durio zibethinus
Database: MapMan bin assignment (PLAZA 5.0)
Identifier: 17.1.3.1.1
Parent bin: Protein biosynthesis > ribosome biogenesis > small ribosomal subunit (SSU) > SSU proteome

Genes assigned to this bin (3):
- Duzib192G0533
- Duzib160G0659
- Duzib235G0821
